Organism: Ovis aries

Receptors in cell-cell communication lists:
- NRXN1: listed by ConnectomeDB2025; inferred from the human pair; PMID 32706374

Ligand: TAFA4